Organism: Ipomoea batatas. Proteins placed by automatic annotation (unreviewed entries).

Other members. Genes: ipi (Q0QYT2)

Pathway: dimethylallyl diphosphate biosynthesis (isoprenoid biosynthesis) in Ipomoea batatas.
